Organism: Lotus japonicus
Source: MapMan bin assignment (PLAZA 5.0)

UDP-dependent glycosyl transferase (9):
Lj1g0013703, Lj1g0014612, LjContig00503g0018580, Lj1g0015168, LjContig00272g0024265, Lj1g0001393, Lj1g0018041, Lj1g0007448, Lj1g0015209

Dehydrogenase (9):
Lj1g0010029, Lj1g0011475, Lj3g0003115, Lj3g0022975, Lj4g0007086, Lj4g0009553, Lj4g0019855, Lj5g0020207, Lj6g0016897

MapMan bin: Phytohormone action > cytokinin > conjugation and degradation
Identifier: 11.4.3
Parent bin: Phytohormone action > cytokinin
Child terms with annotated genes: Phytohormone action > cytokinin > conjugation and degradation > UDP-dependent glycosyl transferase (9); Phytohormone action > cytokinin > conjugation and degradation > cytokinin dehydrogenase (9)
